Citrate cycle (TCA cycle) - Mauremys reevesii (Reeves's turtle)
KEGG pathway mrv00020
Organism: Mauremys reevesii (Reeves's turtle) (Eukaryotes > Animals > Reptiles > Testudines)
Projected from a reference pathway through KEGG orthologs, so not all of it need apply to this organism.
Class: Metabolism > Carbohydrate metabolism

The citrate cycle (TCA cycle, Krebs cycle) is an important aerobic pathway for the final steps of the oxidation of carbohydrates and fatty acids. The cycle starts with acetyl-CoA, the activated form of acetate, derived from glycolysis and pyruvate oxidation for carbohydrates and from beta oxidation of fatty acids. The two-carbon acetyl group in acetyl-CoA is transferred to the four-carbon compound of oxaloacetate to form the six-carbon compound of citrate. In a series of reactions two carbons in citrate are oxidized to CO2 and the reaction pathway supplies NADH for use in the oxidative phosphorylation and other metabolic processes. The pathway also supplies important precursor metabolites including 2-oxoglutarate. At the end of the cycle the remaining four-carbon part is transformed back to oxaloacetate. According to the genome sequence data, many organisms seem to lack genes for the full cycle, but contain genes for specific segments.

Citrate cycle, first carbon oxidation, oxaloacetate => 2-oxoglutarate (module M00010, complete in this genome):
1. Oxaloacetate + Acetyl-CoA <=> Citrate. Citrate + CoA <=> Acetyl-CoA + H2O + Oxaloacetate (R00351, EC 2.3.3.1). Catalysed by citrate synthase: CS (120391167).
2. Citrate <=> Isocitrate. Citrate <=> cis-Aconitate + H2O (R01325, EC 4.2.1.3). Catalysed by aconitate hydratase: ACO2 (120373190), ACO1 (120407651). Then: Isocitrate <=> cis-Aconitate + H2O (R01900, EC 4.2.1.3). Catalysed by aconitate hydratase: ACO2, ACO1. Alternatively: Citrate <=> Isocitrate (R01324, EC 4.2.1.3). Catalysed by aconitate hydratase: ACO2, ACO1.
3. Isocitrate => 2-Oxoglutarate. Isocitrate + NADP+ <=> Oxalosuccinate + NADPH + H+ (R01899, EC 1.1.1.42). Catalysed by isocitrate dehydrogenase: IDH2 (120373337), IDH1 (120374292). Then: Oxalosuccinate <=> 2-Oxoglutarate + CO2 (R00268, EC 1.1.1.42). Catalysed by isocitrate dehydrogenase: IDH2, IDH1. Alternatively: Isocitrate + NADP+ <=> 2-Oxoglutarate + CO2 + NADPH + H+ (R00267, EC 1.1.1.42). Catalysed by isocitrate dehydrogenase: IDH2, IDH1. Alternatively: Isocitrate + NAD+ <=> 2-Oxoglutarate + CO2 + NADH + H+ (R00709, EC 1.1.1.41). Catalysed by isocitrate dehydrogenase (NAD+): IDH3A (120373480), IDH3G (120388582), IDH3B (120406351).

Pyruvate oxidation, pyruvate => acetyl-CoA (module M00307, complete in this genome):
1. Pyruvate + Thiamin diphosphate => 2-(alpha-Hydroxyethyl)thiamine diphosphate. Pyruvate + Thiamin diphosphate <=> 2-(alpha-Hydroxyethyl)thiamine diphosphate + CO2 (R00014, EC 1.2.4.1). Catalysed by pyruvate dehydrogenase E1 component subunit alpha: PDHA1 (120400523); pyruvate dehydrogenase E1 component subunit beta: PDHB (120369560).
2. 2-(alpha-Hydroxyethyl)thiamine diphosphate + Enzyme N6-(lipoyl)lysine <=> [Dihydrolipoyllysine-residue acetyltransferase] S-acetyldihydrolipoyllysine + Thiamin diphosphate (R03270, EC 1.2.4.1). Catalysed by pyruvate dehydrogenase E1 component subunit alpha: PDHA1; pyruvate dehydrogenase E1 component subunit beta: PDHB.
3. [Dihydrolipoyllysine-residue acetyltransferase] S-acetyldihydrolipoyllysine <=> Acetyl-CoA + Enzyme N6-(dihydrolipoyl)lysine. Acetyl-CoA + Enzyme N6-(dihydrolipoyl)lysine <=> CoA + [Dihydrolipoyllysine-residue acetyltransferase] S-acetyldihydrolipoyllysine (R02569, EC 2.3.1.12). Catalysed by pyruvate dehydrogenase E2 component (dihydrolipoyllysine-residue acetyltransferase): DLAT (120375602).
- Alternative to steps 1-3: Pyruvate => Acetyl-CoA. Pyruvate + CoA + NAD+ <=> Acetyl-CoA + CO2 + NADH + H+ (R00209, EC 1.2.1.104). Catalysed by pyruvate dehydrogenase E1 component subunit alpha: PDHA1; pyruvate dehydrogenase E1 component subunit beta: PDHB; dihydrolipoyl dehydrogenase: DLD (120392045); pyruvate dehydrogenase E2 component (dihydrolipoyllysine-residue acetyltransferase): DLAT.
4. Enzyme N6-(dihydrolipoyl)lysine <=> Enzyme N6-(lipoyl)lysine. Enzyme N6-(dihydrolipoyl)lysine + NAD+ <=> Enzyme N6-(lipoyl)lysine + NADH + H+ (R07618, EC 1.8.1.4). Catalysed by dihydrolipoyl dehydrogenase: DLD.

Citrate cycle (TCA cycle, Krebs cycle) (module M00009, partly present):
1. Acetyl-CoA + Oxaloacetate <=> Citrate. Reaction R00351 (CS), as in step 1 of module M00010.
2. Citrate <=> Isocitrate. Reaction R01325 (ACO2, ACO1), as in step 2 of module M00010. Then: Reaction R01900 (ACO2, ACO1), as in step 2 of module M00010. Alternatively: Reaction R01324 (ACO2, ACO1), as in step 2 of module M00010.
3. Isocitrate => 2-Oxoglutarate. Reaction R01899 (IDH2, IDH1), as in step 3 of module M00010. Then: Reaction R00268 (IDH2, IDH1), as in step 3 of module M00010. Alternatively: Reaction R00267 (IDH2, IDH1), as in step 3 of module M00010. Alternatively: Reaction R00709 (IDH3A, IDH3G, IDH3B), as in step 3 of module M00010.
4. 2-Oxoglutarate + Enzyme N6-(lipoyl)lysine => [Dihydrolipoyllysine-residue succinyltransferase] S-succinyldihydrolipoyllysine. 2-Oxoglutarate + Thiamin diphosphate <=> 3-Carboxy-1-hydroxypropyl-ThPP + CO2 (R00621, EC 1.2.4.2). Catalysed by 2-oxoglutarate dehydrogenase E1 component: OGDHL (120368933), OGDH (120396464). Then: 3-Carboxy-1-hydroxypropyl-ThPP + Enzyme N6-(lipoyl)lysine <=> [Dihydrolipoyllysine-residue succinyltransferase] S-succinyldihydrolipoyllysine + Thiamin diphosphate (R03316, EC 1.2.4.2). Catalysed by 2-oxoglutarate dehydrogenase E1 component: OGDHL, OGDH. Alternatively: 2-Oxoglutarate + Enzyme N6-(lipoyl)lysine <=> [Dihydrolipoyllysine-residue succinyltransferase] S-succinyldihydrolipoyllysine + CO2 (R01700, EC 1.2.4.2). Catalysed by 2-oxoglutarate dehydrogenase E1 component: OGDHL, OGDH.
5. [Dihydrolipoyllysine-residue succinyltransferase] S-succinyldihydrolipoyllysine <=> Succinyl-CoA + Enzyme N6-(dihydrolipoyl)lysine. Succinyl-CoA + Enzyme N6-(dihydrolipoyl)lysine <=> CoA + [Dihydrolipoyllysine-residue succinyltransferase] S-succinyldihydrolipoyllysine (R02570, EC 2.3.1.61). Catalysed by 2-oxoglutarate dehydrogenase E2 component (dihydrolipoamide succinyltransferase): DLST (120403266).
6. Enzyme N6-(dihydrolipoyl)lysine <=> Enzyme N6-(lipoyl)lysine. Reaction R07618 (DLD), as in step 4 of module M00307.
7. Succinyl-CoA <=> Succinate. GTP + Succinate + CoA <=> GDP + Orthophosphate + Succinyl-CoA (R00432, EC 6.2.1.4). Catalysed by succinyl-CoA synthetase alpha subunit: SUCLG1 (120406168); succinyl-CoA synthetase beta subunit: SUCLG2 (120369333), SUCLA2 (120401014). Alternatively: ITP + Succinate + CoA <=> IDP + Orthophosphate + Succinyl-CoA (R00727, EC 6.2.1.4). Catalysed by succinyl-CoA synthetase alpha subunit: SUCLG1; succinyl-CoA synthetase beta subunit: SUCLG2, SUCLA2.
8. Succinate <=> Fumarate. Quinone + Succinate <=> Hydroquinone + Fumarate (R02164, EC 1.3.5.1). Catalysed by succinate dehydrogenase (ubiquinone) flavoprotein subunit: SDHA (120399423); succinate dehydrogenase (ubiquinone) iron-sulfur subunit: SDHB (120387628); succinate dehydrogenase (ubiquinone) cytochrome b560 subunit: SDHC (120390194).
9. Fumarate <=> (S)-Malate. (S)-Malate <=> Fumarate + H2O (R01082, EC 4.2.1.2). Catalysed by fumarate hydratase, class II: FH (120399424).
10. (S)-Malate <=> Oxaloacetate. (S)-Malate + NAD+ <=> Oxaloacetate + NADH + H+ (R00342, EC 1.1.1.37). Catalysed by malate dehydrogenase: MDH1 (120401066); malate dehydrogenase: MDH2 (120387255).

Further reactions:
- Acetyl-CoA + Oxaloacetate <=> Citrate. ATP + Citrate + CoA <=> ADP + Orthophosphate + Acetyl-CoA + Oxaloacetate (R00352, EC 2.3.3.8). Catalysed by ATP citrate (pro-S)-lyase: ACLY (120392131).
- Oxaloacetate => Phosphoenolpyruvate. GTP + Oxaloacetate <=> GDP + Phosphoenolpyruvate + CO2 (R00431, EC 4.1.1.32). Catalysed by phosphoenolpyruvate carboxykinase (GTP): PCK2 (120380519), PCK1 (120381155).
- Oxaloacetate => Phosphoenolpyruvate. ITP + Oxaloacetate <=> IDP + Phosphoenolpyruvate + CO2 (R00726, EC 4.1.1.32). Catalysed by phosphoenolpyruvate carboxykinase (GTP): PCK2, PCK1.
- Pyruvate => Oxaloacetate. ATP + Pyruvate + HCO3- <=> ADP + Orthophosphate + Oxaloacetate (R00344, EC 6.4.1.1). Catalysed by pyruvate carboxylase: PC (120409480).

Modules complete in this genome:
- Citrate cycle, first carbon oxidation, oxaloacetate => 2-oxoglutarate (M00010)
- Gluconeogenesis, oxaloacetate => fructose-6P (M00003)
- Pyruvate oxidation, pyruvate => acetyl-CoA (M00307)
